Organism: Actinokineospora alba. Proteins placed by automatic annotation (unreviewed entries).

Sub-pathway: carbamoyl phosphate from L-arginine
Step 1 of 2: arginine deiminase (EC 3.5.3.6). Genes: arcA (SAMN05192558_1233, A0A1H0WKN6)
  L-arginine + H2O = L-citrulline + NH4(+) [RHEA:19597]

Pathway: L-arginine degradation via ADI pathway (amino-acid degradation) in Actinokineospora alba.
